Organism: Vaccinium macrocarpon
Source: MapMan bin assignment (PLAZA 5.0)

Genes assigned to this bin (43):
vmacro07773, vmacro07774, vmacro07357, vmacro01950, vmacro22889, vmacro02822, vmacro22043, vmacro19165, vmacro04832, vmacro22046, vmacro04353, vmacro00416, vmacro01951, vmacro22042, vmacro02183, vmacro04466, vmacro06664, vmacro05637, vmacro15884, vmacro19541, vmacro03263, vmacro16039, vmacro07657, vmacro21499, vmacro06075,
vmacro04589, vmacro01949, vmacro03262, vmacro07080, vmacro04465, vmacro02182, vmacro11764, vmacro23002, vmacro10249, vmacro19489, vmacro00148, vmacro13052, vmacro13698, vmacro22047, vmacro23514, vmacro01027, vmacro07019, vmacro03246

MapMan bin: Protein homeostasis > proteolysis > serine-type peptidase activities > S10-class serine carboxypeptidase (SCPL)
Identifier: 19.4.2.2
Parent bin: Protein homeostasis > proteolysis > serine-type peptidase activities
